L-leucine degradation in Vidua chalybeata

Class: Amino-acid degradation. Proteins placed by automatic annotation (unreviewed entries).

Sub-pathway: (S)-3-hydroxy-3-methylglutaryl-CoA from 3-isovaleryl-CoA
Step 1 of 3: isovaleryl-CoA dehydrogenase (EC 1.3.8.4); short-chain acyl-CoA dehydrogenase (EC 1.3.8.1). Genes: Ivd (VIDCHA_R14596, A0A851KCI3)
  3-methylbutanoyl-CoA + oxidized [electron-transfer flavoprotein] + H(+) = 3-methylbut-2-enoyl-CoA + reduced [electron-transfer flavoprotein] [RHEA:12276]
  hexanoyl-CoA + oxidized [electron-transfer flavoprotein] + H(+) = (2E)-hexenoyl-CoA + reduced [electron-transfer flavoprotein] [RHEA:43464]
  butanoyl-CoA + oxidized [electron-transfer flavoprotein] + H(+) = (2E)-butenoyl-CoA + reduced [electron-transfer flavoprotein] [RHEA:24004]
  pentanoyl-CoA + oxidized [electron-transfer flavoprotein] + H(+) = (2E)-pentenoyl-CoA + reduced [electron-transfer flavoprotein] [RHEA:43456]
Step 2 of 3: methylcrotonoyl-CoA carboxylase (EC 6.4.1.4). Genes: VIDCHA_R03602 (A0A851KB99), Mccc2 (VIDCHA_R06980, A0A851KEB8)
  3-methylbut-2-enoyl-CoA + hydrogencarbonate + ATP = 3-methyl-(2E)-glutaconyl-CoA + ADP + phosphate + H(+) [RHEA:13589]
